DNA damage response > homologous recombination repair (HR) > BRCC DNA-damage response complex
Brassica rapa, MapMan bin assignment (PLAZA 5.0)

Identifier: 14.3.2
Parent bin: DNA damage response > homologous recombination repair (HR)
Child terms with annotated genes: DNA damage response > homologous recombination repair (HR) > BRCC DNA-damage response complex > component BRCA2 (2); DNA damage response > homologous recombination repair (HR) > BRCC DNA-damage response complex > component BRCC36 (1); DNA damage response > homologous recombination repair (HR) > BRCC DNA-damage response complex > component BRCC45 (1); DNA damage response > homologous recombination repair (HR) > BRCC DNA-damage response complex > component RAD51 (2); DNA damage response > homologous recombination repair (HR) > BRCC DNA-damage response complex > component NBA1 (1)

DNA damage response > homologous recombination repair (HR) > BRCC DNA-damage response complex > component BRCA2 (2):
- BraA05t20569Z
- BraA03t09408Z

DNA damage response > homologous recombination repair (HR) > BRCC DNA-damage response complex > component BRCC36 (1):
- BraA07t30300Z

DNA damage response > homologous recombination repair (HR) > BRCC DNA-damage response complex > component BRCC45 (1):
- BraA06t27702Z

DNA damage response > homologous recombination repair (HR) > BRCC DNA-damage response complex > component RAD51 (2):
BraA03t10341Z, BraA10t43999Z

DNA damage response > homologous recombination repair (HR) > BRCC DNA-damage response complex > component NBA1 (1):
BraA03t15210Z
